MapMan bin: Cell cycle organisation > mitosis and meiosis > meiotic recombination > meiotic crossover > class II interference-insensitive crossover pathway > MUS81-independent pathway > endonuclease (FAN1)
Species: Coffea canephora
Database: MapMan bin assignment (PLAZA 5.0)
Identifier: 13.3.5.5.2.2.1
Parent bin: Cell cycle organisation > mitosis and meiosis > meiotic recombination > meiotic crossover > class II interference-insensitive crossover pathway > MUS81-independent pathway

Genes assigned to this bin (1):
- Cc03_g10760
